XMP biosynthesis via de novo pathway in Fusobacterium gonidiaformans 3-1-5R

Class: Purine metabolism. Proteins placed by automatic annotation (unreviewed entries).

Sub-pathway: XMP from IMP
Step 1 of 1: IMP dehydrogenase (EC 1.1.1.205). Genes: guaB (FSBG_01778, E5BIF8)
  IMP + NAD(+) + H2O = XMP + NADH + H(+) [RHEA:11708]
